# Protein homeostasis > protein quality control > plastidial Hsp70 chaperone system > chaperone (cpHsc70)

Organism: Cenchrus purpureus
Source: MapMan bin assignment (PLAZA 5.0)

Genes assigned to this bin (5):
- GWHGAORA039888
- GWHGAORA002894
- GWHGAORA037868
- GWHGAORA004953
- GWHGAORA037891

Identifier: 19.1.4.1
Parent bin: Protein homeostasis > protein quality control > plastidial Hsp70 chaperone system
